EMBL GEMs Demequina globuliformis NBRC 106266, a genome-scale metabolic model of Demequina globuliformis NBRC 106266: subsystems with one or two reactions
The model file names no subsystems; reactions are grouped by the subsystem or pathway that their identifiers have in BiGG, VMH, KEGG or MetaCyc, so a group may be only a fragment of its pathway.

PHAs Metabolism
- (R)-3-Hydroxydodecanoyl-[acyl-carrier protein] + CoA ⇌ Acyl carrier protein + (R)-3-Hydroxydodecanoyl-CoA in the cytosol. 3 Hydroxyacyl ACPCoA Transacylase, no gene assigned.
- 3-Oxododecanoyl-CoA + H+ + NADPH ⇌ NADP+ + (R)-3-Hydroxydodecanoyl-CoA in the cytosol. R  Hydroxyacyl CoANADP oxidoreductase, encoded by WP_062078775.1.

Aromatic Acid Breakdown
- H+ [periplasm] + 3 Hydroxyphenylacetic acid [periplasm] → H+ [cytosol] + 3 Hydroxyphenylacetic acid [cytosol]. HPA permease, encoded by WP_083966618.1.
- H+ + NADH + O2 + 3 Hydroxyphenylacetic acid → H2O + NAD+ + 3-4-Dihydroxyphenylacetate in the cytosol. HPA monooxygenase (EC 1.14.14.9), encoded by WP_062077487.1 and WP_062078478.1.

Tyrosine metabolism
- H2O + NAD+ + 2-Hydroxy-5-carboxymethylmuconate-Semialdehyde → 2 H+ + NADH + 5-Carboxymethyl-2-hydroxymuconate in the cytosol. 4 carboxy 2 hydroxymuconate 6 semialdehyde dehydrogenase (EC 1.2.1.60), no gene assigned.
- 2-Hydroxyhepta-2-4-dienedioate ⇌ 2-Oxohept-3-ene-1,7-dioate in the cytosol. 2-hydroxyhepta-2,4-diene-1,7-dioate isomerase, encoded by WP_062079150.1.

Aminosugars metabolism
- N-Acetyl-D-glucosamine 6-phosphate ⇌ N-Acetyl-D-glucosamine 1-phosphate in the cytosol. Phosphoacetylglucosamine mutase (EC 5.4.2.3), encoded by WP_062076901.1.

Amino acids and related molecules
- N2-Acetyl-L-ornithine + H2O → Acetate + L Ornithine in the cytosol. Acetylornithine deacetylase (EC 3.5.1.14, 3.5.1.16), encoded by WP_062078629.1.
- Carbamoyl phosphate + L Ornithine ⇌ L-Citrulline + H+ + Phosphate in the cytosol. Ornithine carbamoyltransferase (EC 2.1.3.3), no gene assigned.

Propanoate metabolism
- ATP + CoA + Propionate (n-C3:0) → AMP + Propanoyl-CoA + Diphosphate in the cytosol. Acetyl-CoA synthase (propionate) (EC 6.2.1.17), encoded by WP_062077591.1.

Nucleotides
- DAMP + DATP ⇌ 2 DADP in the cytosol. Adenylate kinase (d form), encoded by WP_062078354.1.
- ATP + H+ + Sulfate → Adenosine 5'-phosphosulfate + Diphosphate in the cytosol. Sulfate adenylyltransferase (EC 2.7.7.4), encoded by WP_062076977.1 and WP_062078380.1.

IMP Biosynthesis
- 5-amino-1-(5-phospho-D-ribosyl)imidazole + CO2 ⇌ 5-amino-1-(5-phospho-D-ribosyl)imidazole-4-carboxylate + H+ in the cytosol. Phosphoribosylaminoimidazole carboxylase (EC 4.1.1.21), encoded by (WP_062076784.1 and WP_062076785.1) or (WP_062076785.1 and WP_062078071.1).

Methylglyoxal Metabolism
- Dihydroxyacetone phosphate → Methylglyoxal + Phosphate in the cytosol. Methylglyoxal synthase (EC 4.2.3.3), encoded by WP_062077333.1 or WP_062078684.1 (can also be spontaneous).
- H+ + Methylglyoxal + NADPH → Acetol + NADP+ in the cytosol. Aldose reductase (methylglyoxal) (EC 1.1.1.-), encoded by WP_062077101.1 or WP_062079187.1.

Ubiquinone Biosynthesis
- 2-Demethylmenaquinone 8 + S-Adenosyl-L-methionine + H+ → S-Adenosyl-L-homocysteine + Menaquinol 8 in the cytosol. S-adenosylmethione:2-demthylmenaquinone methyltransferase (menaquinone 8), no gene assigned.

Aromatic Compound degradation
- CoA + 4 H+ + O-Succinylbenzoyl-CoA ⇌ Succinyl-CoA + Benzoyl-CoA in the cytosol. Benzoylsuccinyl-CoA thiolase, no gene assigned.
- 4 H+ + Succinyl-CoA + Benzoate ⇌ Succinate + Benzoyl-CoA in the cytosol. Succinyl:benzoate CoA transferase, no gene assigned.

Butanoate metabolism
- NAD+ + R R 2 3 Butanediol ⇌ H+ + NADH + R Acetoin in the cytosol. R R  butanediol dehydrogenase (EC 1.1.1.4), encoded by WP_062078441.1.
- CO2 + H2O ⇌ H+ + Bicarbonate in the cytosol. HCO3 equilibration reaction (EC 4.2.1.1), encoded by WP_062077453.1 (can also be spontaneous).

Cellulose Metabolism
- Phosphate + Cellobiose ⇌ D-Glucose 1-phosphate + D-Glucose in the cytosol. Cellobiose phosphorylase (EC 2.4.1.20), encoded by WP_062077027.1.

Membrane bioenergetics
- 4 H+ [cytosol] + 0.5 O2 [cytosol] + Menaquinol 7 [cytosol] → H2O [cytosol] + 4 H+ [extracellular space] + Menaquinone 7 [cytosol]. Menauinol oxidase  72 protons, no gene assigned.
- H+ + NADH + Menaquinone 7 → NAD+ + Menaquinol 7 in the cytosol. NADH dehydrogenase  Menaquinone 7  no proton, encoded by WP_062076780.1.

Redox Metabolism
- 2 H+ [cytosol] + Menaquinol 8 [cytosol] + 0.5 O2 [cytosol] → H2O [cytosol] + Menaquinone 8 [cytosol] + 2 H+ [extracellular space]. CYTBD2, encoded by WP_062079113.1 and WP_062079114.1 and WP_062079115.1 and WP_062079116.1.

Folate biosynthesis
- Dihydroneopterin → Glycolaldehyde + 2 Amino 4 hydroxy 6 hydroxymethyl 7 8 dihydropteridine in the cytosol. Dihydroneopterin aldolase, encoded by WP_083966772.1.

UTP/CTP de novo Synthesis
- (S)-Dihydroorotate + Menaquinone 6 ⇌ Orotate + Menaquinol 6 in the cytosol. DHORD3 (EC 1.3.3.1), encoded by WP_062079331.1.

Riboflavin metabolism
- GTP + 3 H2O → Formate + 2 H+ + Diphosphate + 2 5 Diamino 6 hydroxy 4 5 phosphoribosylamino pyrimidine in the cytosol. GTP cyclohydrolase II, encoded by WP_062078848.1.
- H+ + H2O + 2 5 Diamino 6 hydroxy 4 5 phosphoribosylamino pyrimidine → 5-Amino-6-(5'-phosphoribosylamino)uracil + Ammonium in the cytosol. Diaminohydroxyphosphoribosylaminopyrimidine deaminase, encoded by WP_062078850.1.

Fatty Acid Degradation
- ATP + CoA + Tetradecanoate (n-C14:0) → AMP + Diphosphate + Tetradecanoyl-CoA (n-C14:0CoA) in the cytosol. Fatty acid  CoA ligase  tetradecanoate, no gene assigned.

Fatty acid activation
- ATP + CoA + Hexadecanoate (n-C16:0) → AMP + Palmitoyl-CoA (n-C16:0CoA) + Diphosphate in the cytosol. Fatty acid  CoA ligase  hexadecanoate (EC 6.2.1.3), encoded by WP_062079297.1 or WP_083966968.1.

Central Metabolism
- FAD + Glycerol 3-phosphate → Dihydroxyacetone phosphate + FADH2 in the cytosol. Glycerol-3-phosphate dehydrogenase (FAD) (EC 1.1.99.5), encoded by WP_062077259.1.
- Myo-Inositol + NAD+ → H+ + NADH + 2-Inosose in the cytosol. Inositol 2-dehydrogenase (EC 1.1.1.18), encoded by WP_062077107.1 or WP_062078169.1.

Glycine, serine and threonine metabolism
- Glycine + H+ + Lipoylprotein → CO2 + S Aminomethyldihydrolipoylprotein in the cytosol. Glycine-cleavage complex (EC 1.4.4.2), encoded by WP_062077295.1.

One carbon pool by folate
- 5,6,7,8-Tetrahydrofolate + S Aminomethyldihydrolipoylprotein → 5,10-Methylenetetrahydrofolate + Ammonium + Dihydrolipolprotein in the cytosol. Glycine cleavage complex (EC 2.1.2.10), encoded by WP_062077304.1.

Putative Transporters
- D-Glucarate [extracellular space] + H+ [extracellular space] ⇌ D-Glucarate [cytosol] + H+ [cytosol]. D-glucarate transport via proton symport, reversible, encoded by WP_062077506.1.

Glucan Metabolism
- 3 H2O + Beta-1,3/1,4-glucan (Barley, n=4, Glc beta1->3,4 Glc) → 4 D-Glucose in the cytosol. Glucan hydrolysis by beta-1,4- and beta-1,3 glucosidase, encoded by WP_062077143.1 or WP_062079380.1.
- 5 H2O + Beta-1,3/1,4-glucan (Barley, n=6, Glc beta1->3,4 Glc) → 6 D-Glucose in the cytosol. Glucan hydrolysis by beta-1,4- and beta-1,3 glucosidase, encoded by WP_062077143.1 or WP_062079380.1.

Glyoxylate Metabolism
- 2 Glyoxylate + H+ → 2-Hydroxy-3-oxopropanoate + CO2 in the cytosol. Glyoxalate carboligase (EC 4.1.1.47), no gene assigned.
- ATP + (R)-Glycerate → 3-Phospho-D-glycerate + ADP + H+ in the cytosol. Glycerate kinase (EC 2.7.1.31), encoded by WP_062078215.1.

Glyoxylate and dicarboxylate metabolism
- Glycolate + O2 → Glyoxylate + Hydrogen peroxide in the cytosol. Glycolate oxidase (EC 1.1.3.15), encoded by WP_062077825.1.

Glutathione metabolism
- 2 Reduced glutathione + Hydrogen peroxide → Oxidized glutathione + 2 H2O in the cytosol. Glutathione peridoxase (EC 1.11.1.9), encoded by WP_062079097.1.
- Reduced glutathione + H2O → Cys-Gly + L-Glutamate in the cytosol. Glutathione hydralase (periplasmic) (EC 3.4.19, 3.4.19.13), no gene assigned.

Glycine, serine, alanine, and threonine metabolism
- L-Homoserine + NAD+ ⇌ L-Aspartate 4-semialdehyde + H+ + NADH in the cytosol. HSDx (EC 1.1.1.3), encoded by WP_062079257.1.

Channel-type facilitator
- Potassium [cytosol] + H+ [extracellular space] → H+ [cytosol] + Potassium [extracellular space]. Potassium transport out via proton antiport, encoded by WP_062077314.1.
- Nitrite [cytosol] → Nitrite [extracellular space]. Nitrite transport, extracellular, encoded by WP_062079072.1.

Laminarine Metabolism
- H2O + Laminaribiose → 2 D-Glucose in the cytosol. Laminaribiase, encoded by WP_062077143.1 or WP_062079380.1.

Inositol phosphate metabolism
- D-Glucose 6-phosphate → 1D-myo-Inositol 1-phosphate in the cytosol. Myo Inositol 1 phosphate synthase (EC 5.5.1.4), encoded by WP_062077223.1.

Sugar Metabolism
- Maltoheptaose → Maltooligosyltrehalose in the cytosol. MOTS, encoded by WP_062078945.1.
- H2O + Maltooligosyltrehalose → Maltopentaose + Trehalose in the cytosol. MOTH, encoded by WP_062078919.1.

Energy Metabolism
- FADH2 + 2 NAD+ + Ferredoxin (reduced form 4:2) ⇌ FAD + 2 NADH + Ferredoxin (oxidized form 4:2) in the cytosol. NAD:FAD oxidoreductase, encoded by WP_062079203.1 and WP_062079204.1.

NAD Metabolism
- ATP + Deamino-NAD+ + L-Glutamine + H2O → AMP + L-Glutamate + H+ + NAD+ + Diphosphate in the cytosol. Nicotinate-mononucleotide adenylyltransferase (EC 6.3.5.1), encoded by WP_062078963.1.

Purine metabolism
- ATP + IDP → ADP + ITP in the cytosol. Nucleoside diphosphate kinase  ATPIDP (EC 2.7.4.6), encoded by WP_062076531.1.

Biomass and maintenance functions
- ATP + H2O → ADP + H+ + Phosphate in the cytosol. Nucleoside-triphosphatase (ATP) (EC 3.6.4.9), encoded by WP_062077043.1 or WP_062078114.1 or WP_062078642.1.
- ATP + H2O → ADP + H+ + Phosphate in the cytosol. ATP maintenance requirement (EC 3.6.1.15, 3.6.1.3, 3.6.1.5), spontaneous (no gene).

TCA cycle
- ATP + Bicarbonate + Pyruvate → ADP + H+ + Oxaloacetate + Phosphate in the cytosol. Pyruvate carboxylase (EC 6.4.1.1), encoded by WP_062078829.1 or WP_062079321.1.

Respiration
- ATP + Diphosphate → ADP + Inorganic triphosphate in the cytosol. Polyphosphate kinase, encoded by WP_083966752.1.

CoA Biosynthesis
- D-4'-Phosphopantothenate + ATP + L-Cysteine → N-((R)-4-Phosphopantothenoyl)-L-cysteine + AMP + H+ + Diphosphate in the cytosol. 4'-Phosphopantothenate:L-cysteine ligase (EC 6.3.2.5), encoded by WP_062078857.1.

Fructose and mannose metabolism
- H+ [extracellular space] + L-Rhamnose [extracellular space] → H+ [cytosol] + L-Rhamnose [cytosol]. L-rhamnose transport via proton symport, no gene assigned.
- NAD+ + D-Sorbitol → D-Fructose + H+ + NADH in the cytosol. D sorbitol dehydrogenase  D fructose producing (EC 1.1.1.15), encoded by WP_062077170.1.

Secondary transporters
- H+ [extracellular space] + D-Sorbitol [extracellular space] → H+ [cytosol] + D-Sorbitol [cytosol]. D sorbitol transport in via proton symport, no gene assigned.

Cofactor Metabolism
- Isochorismate + Succinic semialdehyde → 2-Succinyl-6-hydroxy-2,4-cyclohexadiene-1-carboxylate + Pyruvate in the cytosol. SHCHCS, encoded by WP_062077002.1.
- Fe2+ + Sirohydrochlorin 2 → 2 H+ + Siroheme in the cytosol. SHCHF2, encoded by WP_062079067.1.

Oxidoreduction of electron transfer metabolites
- H+ + NADPH + Succinyl-CoA ⇌ CoA + NADP+ + Succinic semialdehyde in the cytosol. Succinyl-coA reductase (NADPH) (EC 1.2.1.76), encoded by WP_062077817.1.

FUM transport
- Succinate [cytosol] + Fumarate [extracellular space] ⇌ Fumarate [cytosol] + Succinate [extracellular space]. Succinate:fumarate antiporter, encoded by WP_062079381.1.

Phosphate and sulfur
- 4 H+ + 3 NADPH + Sulfite → 3 H2O + Hydrogen sulfide + 3 NADP+ in the cytosol. Sulfite reductase  NADPH2 (EC 1.8.1.2), no gene assigned.

Cofactor and Prosthetic Group Metabolism
- Hydrogen peroxide + Reduced thioredoxin → 2 H2O + Oxidized thioredoxin in the cytosol. Hydrogen peroxide reductase (thioredoxin) (EC 1.11.1.16), encoded by WP_062076659.1 and WP_062076661.1.

Thiamine metabolism
- H2O + Thiamin → 4-Amino-5-hydroxymethyl-2-methylpyrimidine + 4-Methyl-5-(2-hydroxyethyl)-thiazole + H+ in the cytosol. Thiaminase (EC 3.5.99.2), no gene assigned.

Tryptophan metabolism
- 2-Oxoglutarate + L-Tryptophan ⇌ L-Glutamate + Indolepyruvate in the cytosol. Tryptophan transaminase (EC 2.6.1.27), encoded by WP_062076821.1 or WP_062077190.1 or WP_062077233.1.

Sulfur metabolism
- 2 Reduced glutathione + Thiosulfate ⇌ Oxidized glutathione + Hydrogen sulfide + Sulfite in the cytosol. Thiosulfate Reductase (EC 2.8.1.3), no gene assigned.